Organism: Aspergillus glaucus CBS 516.65. Proteins placed by automatic annotation (unreviewed entries).

Sub-pathway: D-ribose 5-phosphate from D-ribulose 5-phosphate (non-oxidative stage)
Step 1 of 1: ribose-5-phosphate isomerase (EC 5.3.1.6). Genes: ASPGLDRAFT_21866 (A0A1L9VWM4)
  aldehydo-D-ribose 5-phosphate = D-ribulose 5-phosphate [RHEA:14657]

Sub-pathway: D-glyceraldehyde 3-phosphate and beta-D-fructose 6-phosphate from D-ribose 5-phosphate and D-xylulose 5-phosphate (non-oxidative stage)
Step 2 of 3: transaldolase (EC 2.2.1.2). Genes: ASPGLDRAFT_134159 (A0A1L9V9Z4), ASPGLDRAFT_48452 (A0A1L9VGS3)
  D-sedoheptulose 7-phosphate + D-glyceraldehyde 3-phosphate = D-erythrose 4-phosphate + beta-D-fructose 6-phosphate [RHEA:17053]

Sub-pathway: D-ribulose 5-phosphate from D-glucose 6-phosphate (oxidative stage)
Step 1 of 3: glucose-6-phosphate dehydrogenase (NADP(+)) (EC 1.1.1.49); glucose-6-phosphate dehydrogenase [NAD(P)(+)] (EC 1.1.1.363). Genes: ASPGLDRAFT_52143 (A0A1L9V7J5)
  D-glucose 6-phosphate + NADP(+) = 6-phospho-D-glucono-1,5-lactone + NADPH + H(+) [RHEA:15841]
Step 2 of 3: 6-phosphogluconolactonase (EC 3.1.1.31). Genes: ASPGLDRAFT_44538 (A0A1L9VS21)
  6-phospho-D-glucono-1,5-lactone + H2O = 6-phospho-D-gluconate + H(+) [RHEA:12556]
Step 3 of 3: phosphogluconate dehydrogenase (NADP(+)-dependent, decarboxylating) (EC 1.1.1.44). Genes: ASPGLDRAFT_45067 (A0A1L9VQ71)
  6-phospho-D-gluconate + NADP(+) = D-ribulose 5-phosphate + CO2 + NADPH [RHEA:10116]

Sub-pathway: D-xylulose 5-phosphate from D-ribulose 5-phosphate (non-oxidative stage)
Step 1 of 1: ribulose-phosphate 3-epimerase (EC 5.1.3.1). Genes: ASPGLDRAFT_46413 (A0A1L9VKR1)
  D-ribulose 5-phosphate = D-xylulose 5-phosphate [RHEA:13677]

Not placed at a step:
Member: S-methyl-5'-thioadenosine phosphorylase (EC 2.4.2.28). Genes: ASPGLDRAFT_65284 (A0A1L9VQE1)
  S-methyl-5'-thioadenosine + phosphate = 5-(methylsulfanyl)-alpha-D-ribose 1-phosphate + adenine [RHEA:11852]

Pathway: pentose phosphate pathway (carbohydrate degradation) in Aspergillus glaucus CBS 516.65.
